Pseudoalteromonas sp. SM9913
============================

Carbohydrate-active enzymes of this genome, by CAZy family (locus or protein name [GenBank protein]).
Taxonomy ID: 234831
Lineage: cellular organisms; Bacteria; Pseudomonadati; Pseudomonadota; Gammaproteobacteria; Alteromonadales; Pseudoalteromonadaceae; Pseudoalteromonas; unclassified Pseudoalteromonas
Glycoside Hydrolases (GH) in 34 proteins; GlycosylTransferases (GT) in 24 proteins; Polysaccharide Lyases (PL) in 1 proteins; Carbohydrate Esterases (CE) in 3 proteins; Auxiliary Activitys (AA) in 1 proteins; Carbohydrate-Binding Modules (CBM) in 13 proteins

GH1
  PSM_A0660 [ADT67610.1]
GH3
  PSM_A0662 [ADT67612.1]
  PSM_B0067 [ADT70107.1]
GH13
  PSM_A1376 [ADT68310.1]
  PSM_A1380 [ADT68314.1]
  PSM_A1383 [ADT68317.1]
  PSM_B0264 [ADT70304.1]
  PSM_B0464 [ADT70501.1]
GH15
  PSM_A1382 [ADT68316.1]
GH16
  PSM_B0275 [ADT70315.1]
GH16+CBM96
  PSM_A1417 [ADT68350.1]
GH18+CBM5+CBM5
  PSM_B0254 [ADT70294.1]
GH20
  PSM_B0131 [ADT70171.1]
GH23
  PSM_A0013 [ADT66975.1]
  PSM_A0755 [ADT67703.1]
  PSM_A2438 [ADT69352.1]
  PSM_B0295 [ADT70335.1]
GH23+CBM50+CBM50
  PSM_A2799 [ADT69712.1]
GH23+CBM50+CBM50+CBM50
  PSM_A1091 (MltD) [ADT68034.1]
GH37
  PSM_B0243 [ADT70283.1]
GH73
  PSM_A2286 (FlgJ) [ADT69200.1]
GH77
  PSM_B0509 [ADT70546.1]
GH97
  PSM_A2915 [ADT69828.1]
GH103
  PSM_B0589 [ADT70624.1]
GH109
  PSM_A1090 [ADT68033.1]
GH171
  PSM_A2522 [ADT69436.1]
GH186
  PSM_A3041 (MdoG) [ADT69954.1]
GHnc
  PSM_A1724 [ADT68649.1]
  PSM_A1011 [ADT67956.1]
  PSM_A2002 [ADT68925.1]
  PSM_A1255 [ADT68194.1]
GT2
  PSM_A3042 (EpsF;ModH) [ADT69955.1]
  PSM_A1690 [ADT68617.1]
  PSM_A0451 [ADT67404.1]
GT4
  PSM_A0766 [ADT67714.1]
  PSM_A0454 [ADT67407.1]
  PSM_A0456 [ADT67409.1]
  PSM_A1269 [ADT68208.1]
  PSM_A1276 [ADT68215.1]
GT5
  PSM_B0514 [ADT70551.1]
GT9
  PSM_A0768 [ADT67716.1]
GT19
  PSM_A2080 (LpxB) [ADT68997.1]
GT25
  PSM_A0350 (fragment) [ADT67304.1]
GT26
  PSM_A1279 [ADT68216.1]
GT28
  PSM_A0501 (MurG) [ADT67454.1]
GT30
  PSM_A0761 (KdtA) [ADT67709.1]
GT35
  PSM_B0512 [ADT70549.1]
GT51
  PSM_A0304 (MrcA) [ADT67258.1]
  PSM_A0830 (MrcB) [ADT67778.1]
GT81
  PSM_B0463 [ADT70500.1]
GT119
  PSM_A0500 (FtsW) [ADT67453.1]
  PSM_A2001 (MrdB) [ADT68924.1]
GT122
  PSM_A0453 [ADT67406.1]
GTnc
  PSM_B0290 [ADT70330.1]
  PSM_A2269 [ADT69184.1]
PLnc
  PSM_A1211 [ADT68151.1]
CE4
  PSM_B0447 [ADT70484.1]
CE9
  PSM_B0134 [ADT70174.1]
CE11
  PSM_A0507 (LpxC) [ADT67460.1]
AA10+CBM5+CBM5
  PSM_B0253 [ADT70293.1]
CBM5+GH18+CBM5
  PSM_B0252 [ADT70292.1]
CBM48+GH13
  PSM_B0510 [ADT70547.1]
  PSM_B0511 [ADT70548.1]
CBM50
  PSM_A0027 [ADT66989.1]
  PSM_A2371 [ADT69285.1]
  PSM_A2823 [ADT69736.1]
CBM73
  PSM_A3061 [ADT69974.1]
CBMnc
  PSM_A0185 [ADT67142.1]